# Bacillus subtilis subsp. subtilis str. SMY

Carbohydrate-active enzymes of this genome, by CAZy family (locus or protein name [GenBank protein]).
Taxonomy ID: 535024
Lineage: cellular organisms; Bacteria; Bacillati; Bacillota; Bacilli; Caryophanales; Bacillaceae; Bacillus; Bacillus subtilis group; Bacillus subtilis; Bacillus subtilis subsp. subtilis
Glycoside Hydrolases (GH) in 48 proteins; GlycosylTransferases (GT) in 44 proteins; Polysaccharide Lyases (PL) in 7 proteins; Carbohydrate Esterases (CE) in 11 proteins; Carbohydrate-Binding Modules (CBM) in 24 proteins

GH1
  HCN55_21055 (BglH) [QIT35331.1]
  HCN55_21490 [QIT35416.1]
  HCN55_01935 (BglC) [QIT31781.1]
  HCN55_03275 (GmuD) [QIT32025.1]
GH3
  HCN55_01015 (NagZ) [QIT31612.1]
GH4
  HCN55_20705 [QIT35265.1]
  HCN55_16275 [QIT34459.1]
  HCN55_03990 [QIT32153.1]
  HCN55_04500 [QIT32251.1]
GH11
  HCN55_10190 (XynA) [QIT33317.1]
GH13
  HCN55_18605 (MalL) [QIT34871.1]
  HCN55_16910 [QIT34554.1]
  HCN55_01640 [QIT31727.1]
  HCN55_04315 (TreC) [QIT32214.1]
GH13+CBM26
  HCN55_01740 (AmyE) [QIT31745.1]
GH16
  HCN55_20960 (BglS) [QIT35313.1]
GH18
  HCN55_18335 [QIT34820.1]
GH23
  HCN55_06335 (CwlQ) [QIT35567.1]
  HCN55_02800 [QIT31936.1]
  HCN55_11555 (CwlP) [QIT33568.1]
  HCN55_10365 [QIT33346.1]
GH26
  HCN55_03295 (GmuG) [QIT32029.1]
GH30
  HCN55_09795 (XynC) [QIT33241.1]
GH32
  HCN55_20430 [QIT35213.1]
  HCN55_18550 (LevB) [QIT34861.1]
GH32+CBM66
  HCN55_14565 (SacC) [QIT34135.1]
GH42
  HCN55_18390 (GanA) [QIT34831.1]
  HCN55_03965 (YesZ) [QIT32148.1]
GH43
  HCN55_21090 (AbnB) [QIT35338.1]
  HCN55_15510 (AbnA) [QIT34316.1]
GH43+CBM6
  HCN55_09800 (XynD) [QIT33242.1]
GH43+CBM91
  HCN55_09480 [QIT33184.1]
GH46
  HCN55_14485 [QIT34119.1]
GH51
  HCN55_15350 [QIT34285.1]
  HCN55_15465 [QIT34307.1]
GH53
  HCN55_18385 (GanB) [QIT34830.1]
GH65
  HCN55_18610 (MdxK) [QIT35670.1]
GH68
  HCN55_18545 (SacB) [QIT34860.1]
GH73
  HCN55_19250 (LytD) [QIT34988.1]
  HCN55_16810 (LytG) [QIT34536.1]
GH105
  HCN55_16175 (RmgQ) [QIT34444.1]
  HCN55_03925 (YesR) [QIT32140.1]
GH126
  HCN55_02385 [QIT31865.1]
GH171
  HCN55_01010 [QIT31611.1]
GT1
  HCN55_03215 [QIT32013.1]
  HCN55_10520 [QIT33376.1]
  HCN55_06685 [QIT32645.1]
GT2
  HCN55_19110 [QIT34965.1]
  HCN55_18460 [QIT34845.1]
  HCN55_18470 [QIT34847.1]
  HCN55_20365 (SpsA) [QIT35200.1]
  HCN55_20400 [QIT35207.1]
  HCN55_18485 (EpsE) [QIT34850.1]
  HCN55_19185 [QIT34977.1]
  HCN55_04705 [QIT32292.1]
  HCN55_04075 [QIT32168.1]
  HCN55_02400 [QIT31867.1]
  HCN55_10720 (CgeD) [QIT33415.1]
  HCN55_11610 (SunS) [QIT33578.1]
  HCN55_07065 [QIT32718.1]
  HCN55_07325 [QIT32768.1]
GT4
  HCN55_19105 [QIT35673.1]
  HCN55_19130 [QIT34969.1]
  HCN55_18490 [QIT34851.1]
  HCN55_18480 [QIT34849.1]
  HCN55_19225 (TagE) [QIT34983.1]
  HCN55_16585 (CotsA) [QIT34517.1]
  HCN55_13425 [QIT33921.1]
  HCN55_12165 (BshA) [QIT33684.1]
  HCN55_16570 [QIT34514.1]
GT5
  HCN55_16605 (GlgA) [QIT34521.1]
GT8
  HCN55_20630 [QIT35250.1]
GT26
  HCN55_19235 (TagA) [QIT34985.1]
GT28
  HCN55_07305 [QIT32764.1]
  HCN55_08290 (MurG) [QIT32955.1]
  HCN55_11865 [QIT33628.1]
GT35
  HCN55_16600 [QIT34520.1]
GT51
  HCN55_20165 [QIT35162.1]
  HCN55_17025 [QIT34576.1]
  HCN55_12095 [QIT33671.1]
  HCN55_05575 [QIT32436.1]
GT119
  HCN55_20470 (RodA) [QIT35221.1]
  HCN55_08285 (SpovE) [QIT32954.1]
  HCN55_08100 (FtsW) [QIT32918.1]
GT122
  HCN55_18475 (EpsG) [QIT34848.1]
GTnc
  HCN55_20335 [QIT35194.1]
  HCN55_04080 [QIT32169.1]
  HCN55_04070 [QIT32167.1]
PL1
  HCN55_04195 [QIT32192.1]
  HCN55_10070 [QIT33294.1]
PL3
  HCN55_18805 [QIT34908.1]
PL9
  HCN55_19605 [QIT35057.1]
PL11
  HCN55_03950 [QIT32145.1]
  HCN55_03955 [QIT32146.1]
PL26
  HCN55_03970 [QIT32149.1]
CE4
  HCN55_05335 [QIT32393.1]
  HCN55_00895 (PdaB) [QIT31604.1]
  HCN55_04395 (PdaA) [QIT32230.1]
  HCN55_06625 (PdaC) [QIT32633.1]
  HCN55_09035 [QIT33101.1]
CE7
  HCN55_01810 [QIT31758.1]
CE9
  HCN55_18835 (NagA) [QIT34914.1]
CE12
  HCN55_20985 [QIT35318.1]
  HCN55_03960 [QIT32147.1]
  HCN55_03935 [QIT32142.1]
CE14
  HCN55_12170 (Bshb1) [QIT33685.1]
CBM34+GH13
  HCN55_18635 (MdxD) [QIT34876.1]
CBM48+GH13
  HCN55_16620 (GlgB) [QIT34524.1]
CBM50
  HCN55_07680 [QIT35581.1]
  HCN55_15005 (SafA) [QIT34218.1]
  HCN55_12445 [QIT33738.1]
  HCN55_15150 (SpoviD) [QIT34246.1]
  HCN55_13995 [QIT34032.1]
  HCN55_06810 [QIT32670.1]
  HCN55_07530 (YkvP) [QIT32808.1]
  HCN55_07015 [QIT32708.1]
  HCN55_07535 [QIT32809.1]
  HCN55_06950 [QIT32696.1]
CBM50+CBM50
  HCN55_10405 [QIT33354.1]
CBM50+CBM50+CBM50
  HCN55_05220 (LytE) [QIT32371.1]
CBM50+CBM50+CBM50+CBM50
  HCN55_10515 [QIT33375.1]
CBM50+CBM50+CBM50+CBM50+CBM50
  HCN55_05195 (LytF) [QIT32366.1]
CBM50+CBM50+GH18
  HCN55_03210 [QIT32012.1]
CBM63
  HCN55_10060 (ExlX) [QIT33292.1]
CBM68+CBM48+GH13
  HCN55_16085 (PulA) [QIT34427.1]